AMP biosynthesis via de novo pathway in Streptomyces kasugaensis

Class: Purine metabolism. Proteins placed by automatic annotation (unreviewed entries).

Sub-pathway: AMP from IMP
Step 1 of 2: adenylosuccinate synthase (EC 6.3.4.4). Genes: purA (EYS09_36405, A0A4Q9HJJ9)
  IMP + L-aspartate + GTP = N(6)-(1,2-dicarboxyethyl)-AMP + GDP + phosphate + 2 H(+) [RHEA:15753]
Step 2 of 2: adenylosuccinate lyase (EC 4.3.2.2). Genes: EYS09_08580 (A0A4Q9HXV9)
  (2S)-2-[5-amino-1-(5-phospho-beta-D-ribosyl)imidazole-4-carboxamido]succinate = 5-amino-1-(5-phospho-beta-D-ribosyl)imidazole-4-carboxamide + fumarate [RHEA:23920]
  N(6)-(1,2-dicarboxyethyl)-AMP = fumarate + AMP [RHEA:16853]
